Other types of O-glycan biosynthesis - Trichoderma asperellum
KEGG pathway tasp00514
Organism: Trichoderma asperellum (Eukaryotes > Fungi > Ascomycetes > Sordariomycetes)
Derived from the reference map by orthology, which does not show that the pathway is active here.
Class: Metabolism > Glycan biosynthesis and metabolism

## Reactions
  Dolichyl phosphate D-mannose + [Protein]-L-serine <=> Dolichyl phosphate + G13027 (R07620, EC 2.4.1.109). Catalysed by dolichyl-phosphate-mannose-protein mannosyltransferase: TrAFT101_004933 (36608731), TrAFT101_007677 (36612447), TrAFT101_000468 (36615758).
  GDP-D-mannose + G13027 <=> GDP + G10737 (R09300, EC 2.4.1.-). Catalysed by alpha 1,2-mannosyltransferase: KTR1 (36608769).
  GDP-D-mannose + G10737 <=> GDP + G10842 (R09301, EC 2.4.1.-). Catalysed by alpha 1,2-mannosyltransferase: KTR1.
